Organism: Succiniclasticum ruminis. Proteins placed by automatic annotation (unreviewed entries).

Sub-pathway: dimethylallyl diphosphate from (2E)-4-hydroxy-3-methylbutenyl diphosphate
Step 1 of 1: 4-hydroxy-3-methylbut-2-enyl diphosphate reductase (EC 1.17.7.4). Genes: ispH (SAMN04487864_10967, A0A1G6MD54)
  isopentenyl diphosphate + 2 oxidized [2Fe-2S]-[ferredoxin] + H2O = (2E)-4-hydroxy-3-methylbut-2-enyl diphosphate + 2 reduced [2Fe-2S]-[ferredoxin] + 2 H(+) [RHEA:24488]
  dimethylallyl diphosphate + 2 oxidized [2Fe-2S]-[ferredoxin] + H2O = (2E)-4-hydroxy-3-methylbut-2-enyl diphosphate + 2 reduced [2Fe-2S]-[ferredoxin] + 2 H(+) [RHEA:24825]

Pathway: dimethylallyl diphosphate biosynthesis (isoprenoid biosynthesis) in Succiniclasticum ruminis.
